EMBL GEMs Sunxiuqinia elliptica CGMCC 1 9156: Nitrogen metabolism
Organism: Sunxiuqinia elliptica CGMCC 1 9156
8 reactions and 5 genes.
The model file names no subsystems; reactions are grouped by the subsystem or pathway that their identifiers have in BiGG, VMH, KEGG or MetaCyc, so a group may be only a fragment of its pathway.

1. Agmatine deaminase, EC 3.5.3.12
   Agmatine + H2O => H+ + Ammonium + N-Carbamoylputrescine  (cytosol)
   Genes: WP_093918294.1

2. N-carbamoylputrescine amidohydrolase
   2 H+ + 2 H2O + N-Carbamoylputrescine => Bicarbonate + Ammonium + Putrescine  (cytosol)
   Genes: WP_093918293.1

3. Allantoinase, EC 3.5.2.5
   Allantoin + H2O => Allantoate + H+  (cytosol)
   Genes: WP_093921669.1

4. Carbamate kinase, EC 2.7.2.2
   ATP + CO2 + Ammonium <=> ADP + Carbamoyl phosphate + 2 H+  (cytosol)
   Genes: WP_093921366.1

5. Nitric Oxide reductase (cytochrome b) periplasmic
   Menaquinol 8 [cytosol] + 2 Nitric oxide [periplasm] => Menaquinone 8 [cytosol] + H2O [periplasm] + Nitrous oxide [periplasm]
   Genes: WP_093918742.1

6. Nitrite Reductase (Ubiquinole-8, periplasm)
   3 Ubiquinol-8 [cytosol] + 2 H+ [periplasm] + Nitrite [periplasm] => 3 Ubiquinone-8 [cytosol] + 2 H2O [periplasm] + Ammonium [periplasm]

7. Nitrite Reductase (Menaquinole-8, periplasm)
   3 Menaquinol 8 [cytosol] + 2 H+ [periplasm] + Nitrite [periplasm] => 3 Menaquinone 8 [cytosol] + 2 H2O [periplasm] + Ammonium [periplasm]

8. Ureidoglycolate hydrolase, EC 3.5.3.19
   2 H+ + H2O + (-)-Ureidoglycolate => CO2 + Glyoxylate + 2 Ammonium  (cytosol)

Genes: WP_093918294.1, WP_093921669.1, WP_093921366.1, WP_093918293.1, WP_093918742.1